One subsystem of EMBL GEMs Marinobacter daepoensis DSM 16072, a genome-scale metabolic model of Marinobacter daepoensis DSM 16072: 36 reactions and 38 genes.
The model file names no subsystems; reactions are grouped by the subsystem or pathway that their identifiers have in BiGG, VMH, KEGG or MetaCyc, so a group may be only a fragment of its pathway.

- N2-Acetyl-L-ornithine + H2O -> Acetate + Ornithine in the cytosol. Acetylornithine deacetylase (EC 3.5.1.16), encoded by WP_029654658.1.
- Carbamoyl phosphate + Ornithine <-> L-Citrulline + H+ + Phosphate in the cytosol. Ornithine carbamoyltransferase (EC 2.1.3.3), encoded by WP_029653088.1.
- L-Aspartate + ATP + L-Citrulline -> AMP + N(omega)-(L-Arginino)succinate + H+ + Diphosphate in the cytosol. Argininosuccinate synthase (EC 6.3.4.5), encoded by WP_029653255.1.
- N(omega)-(L-Arginino)succinate <-> L-Arginine + Fumarate in the cytosol. Argininosuccinate lyase (EC 4.3.2.1), encoded by WP_029654399.1.
- L-Arginine + H+ -> Agmatine + CO2 in the cytosol. Arginine decarboxylase (EC 4.1.1.19), encoded by WP_029654426.1.
- L-Arginine + Succinyl-CoA -> Coenzyme A + H+ + N2-Succinyl-L-arginine in the cytosol. Arginine succinyltransferase (EC 2.3.1.109), encoded by WP_029652342.1 or (WP_029652342.1 and WP_029652684.1).
- 2 H+ + 2 H2O + N2-Succinyl-L-arginine -> CO2 + 2 Ammonium + N2-Succinyl-L-ornithine in the cytosol. Succinylarginine dihydrolase (EC 3.5.3.23), encoded by WP_029652344.1.
- 2-Oxoglutarate + N2-Succinyl-L-ornithine -> L-Glutamate + N2-Succinyl-L-glutamate 5-semialdehyde in the cytosol. Succinylornithine transaminase (EC 2.6.1.81), encoded by WP_029652340.1.
- Acetyl-CoA + L-Glutamate -> N-Acetyl-L-glutamate + Coenzyme A + H+ in the cytosol. N-acetylglutamate synthase (EC 2.3.1.1), encoded by WP_029652963.1 or WP_029654659.1.
- N-Acetyl-L-glutamate + ATP -> N-Acetyl-L-glutamyl 5-phosphate + ADP in the cytosol. Acetylglutamate kinase (EC 2.7.2.8), encoded by WP_029654656.1.
- N-Acetyl-L-glutamate 5-semialdehyde + Nicotinamide adenine dinucleotide phosphate + Phosphate <-> N-Acetyl-L-glutamyl 5-phosphate + H+ + Nicotinamide adenine dinucleotide phosphate - reduced in the cytosol. N-acetyl-g-glutamyl-phosphate reductase (EC 1.2.1.38), encoded by WP_029654504.1.
- N2-Acetyl-L-ornithine + 2-Oxoglutarate <-> N-Acetyl-L-glutamate 5-semialdehyde + L-Glutamate in the cytosol. Acetylornithine transaminase (EC 2.6.1.11), encoded by WP_029652340.1 or WP_029654290.1.
- ATP + L-Glutamate -> ADP + L-Glutamate 5-phosphate in the cytosol. Glutamate 5-kinase (EC 2.7.2.11), encoded by WP_029655218.1.
- L-Glutamate 5-phosphate + H+ + Nicotinamide adenine dinucleotide phosphate - reduced -> L-Glutamate 5-semialdehyde + Nicotinamide adenine dinucleotide phosphate + Phosphate in the cytosol. Glutamate-5-semialdehyde dehydrogenase (EC 1.2.1.41), encoded by WP_029652988.1.
- L-Glutamate 5-semialdehyde -> 1-Pyrroline-5-carboxylate + H+ + H2O in the cytosol. L-glutamate 5-semialdehyde dehydratase (spontaneous), spontaneous (no gene).
- 1-Pyrroline-5-carboxylate + 2 H2O + Nicotinamide adenine dinucleotide -> L-Glutamate + H+ + Nicotinamide adenine dinucleotide - reduced in the cytosol. 1-pyrroline-5-carboxylate dehydrogenase (EC 1.5.1.12), encoded by WP_029652241.1.
- 1-Pyrroline-5-carboxylate + 2 H+ + Nicotinamide adenine dinucleotide phosphate - reduced -> Nicotinamide adenine dinucleotide phosphate + L-Proline in the cytosol. Pyrroline-5-carboxylate reductase (EC 1.5.1.2), encoded by WP_029654441.1.
- Flavin adenine dinucleotide oxidized + L-Proline -> 1-Pyrroline-5-carboxylate + Flavin adenine dinucleotide reduced + H+ in the cytosol. Proline dehydrogenase (EC 1.5.99.8), encoded by WP_029652241.1.
- H2O + Nicotinamide adenine dinucleotide + N2-Succinyl-L-glutamate 5-semialdehyde -> 2 H+ + Nicotinamide adenine dinucleotide - reduced + N2-Succinyl-L-glutamate in the cytosol. Succinylglutamic semialdehyde dehydrogenase (EC 1.2.1.71), encoded by WP_029652343.1.
- H2O + N2-Succinyl-L-glutamate -> L-Glutamate + Succinate in the cytosol. Succinylglutamate desuccinylase (EC 3.5.1.96), encoded by WP_029652348.1.
- H+ + Ornithine -> CO2 + Putrescine in the cytosol. Ornithine Decarboxylase (EC 4.1.1.17), encoded by WP_029654102.1.
- 2-Oxoglutarate + Putrescine -> 4-Aminobutanal + L-Glutamate in the cytosol. Putrescine Transaminase (EC 2.6.1.82), encoded by WP_029653156.1.
- 4-Aminobutanal + H2O + Nicotinamide adenine dinucleotide -> 4-Aminobutanoate + 2 H+ + Nicotinamide adenine dinucleotide - reduced in the cytosol. Aminobutyraldehyde dehydrogenase (EC 1.2.1.3), encoded by WP_029652398.1 or WP_029655030.1.
- 4-Aminobutanoate + 2-Oxoglutarate -> L-Glutamate + Succinic semialdehyde in the cytosol. 4-aminobutyrate transaminase (EC 2.6.1.19), encoded by WP_029653156.1 or WP_029654290.1.
- H2O + Nicotinamide adenine dinucleotide + Succinic semialdehyde -> 2 H+ + Nicotinamide adenine dinucleotide - reduced + Succinate in the cytosol. Succinate-semialdehyde dehydrogenase (NAD) (EC 1.2.1.24), encoded by WP_029655035.1.
- H2O + Nicotinamide adenine dinucleotide phosphate + Succinic semialdehyde -> 2 H+ + Nicotinamide adenine dinucleotide phosphate - reduced + Succinate in the cytosol. Succinate-semialdehyde dehydrogenase (NADP) (EC 1.2.1.79), encoded by WP_029654319.1 or WP_029654579.1 or WP_029655035.1.
- S-Adenosylmethioninamine + Putrescine -> 5-Methylthioadenosine + H+ + Spermidine in the cytosol. Spermidine synthase (EC 2.5.1.16), encoded by WP_029654427.1.
- 5-Methylthioadenosine + Phosphate -> Adenine + 5-Methylthio-5-deoxy-D-ribose 1-phosphate in the cytosol. 5  methylthioadenosine phosphorylase (EC 2.4.2.28), encoded by WP_029653983.1.
- 5-Methylthio-5-deoxy-D-ribose 1-phosphate <-> 5-Methylthio-5-deoxy-D-ribulose 1-phosphate in the cytosol. 5-methylthioribose-1-phosphate isomerase (EC 5.3.1.23), encoded by WP_029655625.1.
- 5-Methylthio-5-deoxy-D-ribulose 1-phosphate -> H2O + 2,3-diketo-5-methylthio-1-phosphopentane in the cytosol. 5-Methylthio-5-deoxy-D-ribulose 1-phosphate dehydratase (EC 4.2.1.109), encoded by WP_029655426.1.
- 3 H2O + 2,3-diketo-5-methylthio-1-phosphopentane -> Formate + 6 H+ + Phosphate + 2-keto-4-methylthiobutyrate in the cytosol. 2 3 diketo 5 methylthio 1 phosphopentane degradation reaction, encoded by WP_029655424.1 and WP_084694135.1.
- 2-Oxoglutarate + Ornithine -> L-Glutamate + L-Glutamate 5-semialdehyde in the cytosol. Ornithine transaminase (EC 2.6.1.13), encoded by WP_029654290.1.
- S-Adenosyl-L-methionine + H+ -> S-Adenosylmethioninamine + CO2 in the cytosol. Adenosylmethionine decarboxylase (EC 4.1.1.50), encoded by WP_029654663.1.
- H2O + L-Prolinylglycine -> Glycine + L-Proline in the cytosol. Aminopeptidase (pro-gly), encoded by WP_029652225.1 or WP_029655373.1.
- L-Arginine + H+ -> Agmatine + CO2 in the periplasm. Arginine decarboxylase (EC 4.1.1.19), encoded by WP_029654426.1.
- 2 ATP + L-Glutamine + H2O + Bicarbonate -> 2 ADP + Carbamoyl phosphate + L-Glutamate + 2 H+ + Phosphate in the cytosol. Carbamoyl-phosphate synthase (glutamine-hydrolysing) (EC 6.3.5.5), encoded by WP_029652308.1 or WP_036192802.1 or (WP_029652308.1 and WP_036192802.1).

Genes: WP_029653156.1, WP_029654290.1, WP_029652398.1, WP_029655030.1, WP_029654656.1, WP_029652963.1, WP_029654659.1, WP_029654658.1, WP_029652340.1, WP_029654663.1, WP_029654504.1, WP_029652225.1, WP_029655373.1, WP_029654426.1, WP_029654399.1, WP_029653255.1, WP_029652342.1, WP_029652684.1, WP_029652308.1, WP_036192802.1, WP_029655424.1, WP_084694135.1, WP_029652988.1, WP_029655218.1, WP_029655426.1, WP_029653983.1, WP_029655625.1, WP_029653088.1, WP_029654102.1, WP_029652241.1, WP_029654441.1, WP_029652344.1, WP_029652348.1, WP_029652343.1, WP_029654427.1, WP_029655035.1, WP_029654319.1, WP_029654579.1

Subsystem: Arginine and proline metabolism